A KEGG organism pathway
Organism: Citrobacter tructae (Prokaryotes > Bacteria > Enterobacteria > Citrobacter)
Genes are placed on KEGG's reference pathway by orthology. The organism may not use every step.
Only part of this genome's gene assignments is listed here.

[Genes]
* pfkA (E4Z61_16135): 6-phosphofructokinase [K00850; EC 2.7.1.11]
* ppk1 (E4Z61_23330): polyphosphate kinase 1 [K00937; EC 2.7.4.1]
* pnp (E4Z61_19720): polyribonucleotide nucleotidyltransferase [K00962; EC 2.7.7.8]
* pcnB (E4Z61_12840): polynucleotide adenylyltransferase PcnB [K00970; EC 2.7.7.19]
* E4Z61_21600: phosphopyruvate hydratase [K01689; EC 4.2.1.11]
* rho (E4Z61_16765): transcription termination factor Rho [K03628]
* recQ (E4Z61_16605): ATP-dependent DNA helicase RecQ [K03654; EC 5.6.2.4]
* hfq (E4Z61_14695): host factor-I protein [K03666]
* rhlB (E4Z61_16780): ATP-dependent RNA helicase RhlB [K03732; EC 5.6.2.7]
* dnaK (E4Z61_13495): molecular chaperone DnaK [K04043]
* groL (E4Z61_14855): chaperonin GroEL [K04077; EC 5.6.1.7]
* E4Z61_19735: DEAD/DEAH family ATP-dependent RNA helicase [K05592; EC 5.6.2.7]
* E4Z61_08325: ribonuclease E [K08300; EC 3.1.26.12]
* rppH (E4Z61_21320): putative (di)nucleoside polyphosphate hydrolase [K08311; EC 3.6.1.-]
* rhlE (E4Z61_00960): ATP-dependent RNA helicase RhlE [K11927; EC 5.6.2.7]
* E4Z61_14660: ribonuclease R [K12573; EC 3.1.13.1]

This pathway is RNA degradation - Citrobacter tructae.
KEGG pathway citz03018
Class: Genetic Information Processing > Folding, sorting and degradation

The correct processing, quality control and turnover of cellular RNA molecules are critical to many aspects in the expression of genetic information. In eukaryotes, two major pathways of mRNA decay exist and both pathways are initiated by poly(A) shortening of the mRNA. In the 5' to 3' pathway, this is followed by decapping which then permits the 5' to 3' exonucleolytic degradation of transcripts. In the 3' to 5' pathway, the exosome, a large multisubunit complex, plays a key role. The exosome exists in archaeal cells, too. In bacteria, endoribonuclease E, a key enzyme involved in RNA decay and processing, organizes a protein complex called degradosome. RNase E or R interacts with the phosphate-dependent exoribonuclease polynucleotide phosphorylase, DEAD-box helicases, and additional factors in the RNA-degrading complex.
